Organism: Siphonobacter curvatus. Proteins placed by automatic annotation (unreviewed entries).

Sub-pathway: CDP-diacylglycerol from sn-glycerol 3-phosphate
Step 3 of 3: phosphatidate cytidylyltransferase (EC 2.7.7.41). Genes: C5O19_07335 (A0A2S7INZ8)
  a 1,2-diacyl-sn-glycero-3-phosphate + CTP + H(+) = a CDP-1,2-diacyl-sn-glycerol + diphosphate [RHEA:16229]

Pathway: CDP-diacylglycerol biosynthesis (phospholipid metabolism) in Siphonobacter curvatus.
